GMP biosynthesis in Parazoarcus communis SWub3 = DSM 12120

Class: Purine metabolism. Proteins placed by automatic annotation (unreviewed entries).

Sub-pathway: GMP from XMP (L-Gln route)
Step 1 of 1: GMP synthase (glutamine-hydrolyzing) (EC 6.3.5.2). Genes: guaA (DNK49_13325, A0A323UVM7)
  XMP + L-glutamine + ATP + H2O = GMP + L-glutamate + AMP + diphosphate + 2 H(+) [RHEA:11680]
